One subsystem of EMBL GEMs Acetobacter persici TMW2 1084, a genome-scale metabolic model of Acetobacter persici TMW2 1084: 35 reactions and 17 genes.
The model file names no subsystems; reactions are grouped by the subsystem or pathway that their identifiers have in BiGG, VMH, KEGG or MetaCyc, so a group may be only a fragment of its pathway.

- D-Arabinose 5-phosphate + H2O + Phosphoenolpyruvate → 3-Deoxy-D-manno-octulosonate 8-phosphate + Phosphate in the cytosol. 3-deoxy -D-manno-octulosonic -acid 8-phosphate synthase (EC 2.5.1.55), encoded by WP_077929929.1.
- H2O + 3-Deoxy-D-manno-octulosonate 8-phosphate → 3-Deoxy-D-manno-2-octulosonate + Phosphate in the cytosol. 3-deoxy-manno-octulosonate-8-phosphatase (EC 3.1.3.45), no gene assigned.
- CTP + 3-Deoxy-D-manno-2-octulosonate → CMP-3-deoxy-D-manno-octulosonate + Diphosphate in the cytosol. 3-deoxy-manno-octulosonate cytidylyltransferase (EC 2.7.7.38), encoded by WP_077929957.1.
- CMP-3-deoxy-D-manno-octulosonate + 2,3,2'3'-Tetrakis(beta-hydroxymyristoyl)-D-glucosaminyl-1,6-beta-D-glucosamine 1,4'-bisphosphate → CMP + H+ + KDO-lipid IV(A) in the cytosol. 3-deoxy-D-manno-octulosonic acid transferase (EC 2.4.99.12), encoded by WP_077929968.1.
- CMP-3-deoxy-D-manno-octulosonate + KDO-lipid IV(A) → CMP + H+ + KDO(2)-lipid IV(A) in the cytosol. 3-deoxy-D-manno-octulosonic acid transferase (EC 2.4.99.13), encoded by WP_077929968.1.
- Dodecanoyl-ACP (n-C12:0ACP) + KDO(2)-lipid IV(A) → Acyl carrier protein + KDO(2)-lipid IV(A) with laurate in the cytosol. Endotoxin Synthesis (lauroyl transferase) (EC 2.3.1.241), encoded by WP_077929966.1.
- (R)-3-Hydroxytetradecanoyl-[acyl-carrier protein] + UDP-N-acetyl-D-glucosamine ⇌ Acyl carrier protein + UDP-3-O-(3-hydroxytetradecanoyl)-N-acetylglucosamine in the cytosol. UDP-N-acetylglucosamine acyltransferase (EC 2.3.1.129), encoded by WP_077930302.1 or (JK199_RS05520 and WP_077930302.1).
- H2O + UDP-3-O-(3-hydroxytetradecanoyl)-N-acetylglucosamine → Acetate + UDP-3-O-(3-hydroxytetradecanoyl)-D-glucosamine in the cytosol. UDP-3-O-acetylglucosamine deacetylase (EC 3.5.1.108), encoded by lpxC.
- (R)-3-Hydroxytetradecanoyl-[acyl-carrier protein] + UDP-3-O-(3-hydroxytetradecanoyl)-D-glucosamine → Acyl carrier protein + H+ + UDP-2,3-bis(3-hydroxytetradecanoyl)glucosamine in the cytosol. UDP-3-O-(3-hydroxymyristoyl)glucosamine acyltransferase (EC 2.3.1.191), encoded by WP_077930304.1.
- 2,3-Bis(3-hydroxytetradecanoyl)-beta-D-glucosaminyl 1-phosphate + UDP-2,3-bis(3-hydroxytetradecanoyl)glucosamine → H+ + Lipid A Disaccharide + UDP in the cytosol. Lipid A disaccaride synthase (EC 2.4.1.182), encoded by WP_077931841.1.
- ATP + Lipid A Disaccharide → ADP + H+ + 2,3,2'3'-Tetrakis(beta-hydroxymyristoyl)-D-glucosaminyl-1,6-beta-D-glucosamine 1,4'-bisphosphate in the cytosol. Tetraacyldisaccharide 4'kinase (EC 2.7.1.130), encoded by WP_077929967.1.
- H2O + UDP-2,3-bis(3-hydroxytetradecanoyl)glucosamine → 2 H+ + 2,3-Bis(3-hydroxytetradecanoyl)-beta-D-glucosaminyl 1-phosphate + UMP in the cytosol. UDP-sugar hydrolase (EC 3.6.1.54), no gene assigned.
- KDO(2)-lipid IV(A) with laurate + Myristoyl-ACP (n-C14:0ACP) → Acyl carrier protein + KDO(2)-lipid (A) in the cytosol. Endotoxin Synthesis (myristoyl transferase) (EC 2.3.1.243), no gene assigned.
- ADP-L-glycero-D-manno-heptose + KDO(2)-lipid (A) → ADP + H+ + Heptosyl-kdo2-lipidA in the cytosol. Heptosyltransferase I (LPS core synthesis) (EC 2.4), no gene assigned.
- ADP-L-glycero-D-manno-heptose + Heptosyl-kdo2-lipidA → ADP + H+ + Heptosyl-heptosyl-kdo2-lipidA in the cytosol. Heptosyltransferase II (LPS core synthesis) (EC 2), no gene assigned.
- ATP + Heptosyl-heptosyl-kdo2-lipidA → ADP + H+ + Phospho-heptosyl-heptosyl-kdo2-lipidA in the cytosol. LPS heptose kinase I (LPS core synthesis), no gene assigned.
- ADP-L-glycero-D-manno-heptose + Phospho-heptosyl-heptosyl-kdo2-lipidA → ADP + H+ + Heptosyl-phospho-heptosyl-heptosyl-kdo2-lipidA in the cytosol. Heptosyltransferase III (LPS core synthesis), encoded by WP_077931401.1.
- ATP + Heptosyl-phospho-heptosyl-heptosyl-kdo2-lipidA → ADP + H+ + Phospho-heptosyl-phospho-heptosyl-heptosyl-kdo2-lipidA in the cytosol. LPS heptose kinase II (LPS core synthesis), no gene assigned.
- CMP-3-deoxy-D-manno-octulosonate + Phospho-heptosyl-phospho-heptosyl-heptosyl-kdo2-lipidA → CMP + H+ + Kdo-phospho-heptosyl-phospho-heptosyl-heptosyl-kdo2-lipidA in the cytosol. 3-deoxy-D-manno-octulosonic acid transferase III (LPS core biosynthesis), no gene assigned.
- DTDP-L-rhamnose + Kdo-phospho-heptosyl-phospho-heptosyl-heptosyl-kdo2-lipidA → DTDP + H+ + Inner core oligosaccharide lipid A (E coli) in the cytosol. Rhamnosyltransferase I (LPS core biosynthesis), no gene assigned.
- Inner core oligosaccharide lipid A (E coli) + UDPglucose → Glucosyl-inner core oligosaccharide lipid A + H+ + UDP in the cytosol. Glucosyltransferase I (LPS core synthesis), no gene assigned.
- Glucosyl-inner core oligosaccharide lipid A + UDPglucose → Galactosyl-glucosyl-inner core oligosaccharide lipid A + H+ + UDP in the cytosol. Galactosyltransferase I (LPS core synthesis), encoded by WP_077931599.1.
- Galactosyl-glucosyl-inner core oligosaccharide lipid A + UDPglucose → Glucosyl-galactosyl-glucosyl-inner core oligosaccharide lipid A + H+ + UDP in the cytosol. Glucosyltransferase II (LPS core synthesis), encoded by WP_077931290.1.
- Glucosyl-galactosyl-glucosyl-inner core oligosaccharide lipid A + UDPglucose → Glucosyl-glucosyl-galactosyl-glucosyl-inner core oligosaccharide lipid A + H+ + UDP in the cytosol. Glucosyltransferase III (LPS core synthesis), no gene assigned.
- ADP-L-glycero-D-manno-heptose + Glucosyl-glucosyl-galactosyl-glucosyl-inner core oligosaccharide lipid A → ADP + Core oligosaccharide lipid A + H+ in the cytosol. Heptosyltransferase IV (LPS core synthesis) (EC 2.4.1.56), no gene assigned.
- ATP [cytosol] + Core oligosaccharide lipid A [cytosol] + H2O [cytosol] → ADP [cytosol] + H+ [cytosol] + Phosphate [cytosol] + Core oligosaccharide lipid A [periplasm]. Core oligosaccharide lipid A transport via ABC system (periplasm), encoded by WP_077930105.1.
- Core oligosaccharide lipid A [periplasm] → Core oligosaccharide lipid A [extracellular space]. Core oligosaccharide lipid A transport via vector (periplasm to extracellular), no gene assigned.
- ATP [cytosol] + H2O [cytosol] + KDO(2)-lipid (A) [cytosol] → ADP [cytosol] + H+ [cytosol] + Phosphate [cytosol] + KDO(2)-lipid (A) [periplasm]. Lipid A transport via ABC system (periplasm), encoded by WP_077930105.1.
- KDO(2)-lipid (A) + Phosphatidylethanolamine (dihexadec-9enoyl, n-C16:1) → 1,2-Diacyl-sn-glycerol (dihexadec-9-enoyl, n-C16:1) + Phosphoethanolamine KDO(2)-lipid (A) in the periplasm. Phosphoethanolamine transferase (c-C16:1), no gene assigned.
- Phosphoethanolamine KDO(2)-lipid (A) [periplasm] → Phosphoethanolamine KDO(2)-lipid (A) [extracellular space]. Phosphoethanolamine lipid A transport via vector (periplasm to extracellular), no gene assigned.
- Sedoheptulose 7-phosphate → D-Glycero-D-manno-heptose 7-phosphate in the cytosol. Sedoheptulose 7-phosphate isomerase (EC 5.3.1.28), encoded by JK199_RS13935.
- ATP + D-Glycero-D-manno-heptose 7-phosphate → ADP + D-Glycero-D-manno-heptose 1,7-bisphosphate + H+ in the cytosol. D-glycero-D-manno-heptose 7-phosphate kinase, encoded by WP_077930277.1.
- D-Glycero-D-manno-heptose 1,7-bisphosphate + H2O → D-Glycero-D-manno-heptose 1-phosphate + Phosphate in the cytosol. D-glycero-D-manno-heptose 1,7-bisphosphate phosphatase, no gene assigned.
- ATP + D-Glycero-D-manno-heptose 1-phosphate + H+ → ADP-D-glycero-D-manno-heptose + Diphosphate in the cytosol. D-glycero-D-manno-hepose 1-phosphate adenyltransferase (EC 2.7.7.70), encoded by WP_077930277.1.
- ADP-D-glycero-D-manno-heptose → ADP-L-glycero-D-manno-heptose in the cytosol. ADP-D-glycero-D-manno-heptose epimerase (EC 5.1.3.20), encoded by rfaD.

Genes: rfaD, WP_077930105.1, WP_077929966.1, WP_077931599.1, WP_077931290.1, WP_077930277.1, WP_077931401.1, WP_077929957.1, WP_077929929.1, WP_077931841.1, WP_077929968.1, JK199_RS13935, WP_077929967.1, WP_077930304.1, WP_077930302.1, JK199_RS05520, lpxC

Subsystem: Lipopolysaccharide Biosynthesis / Recycling